L-proline biosynthesis in Galbibacter marinus

Class: Amino-acid biosynthesis. Proteins placed by automatic annotation (unreviewed entries).

Sub-pathway: L-glutamate 5-semialdehyde from L-glutamate
Step 1 of 2: glutamate 5-kinase (EC 2.7.2.11). Genes: proB (I215_10730, K2Q1U8), proB (I215_10735, K2QJE4)
  L-glutamate + ATP = L-glutamyl 5-phosphate + ADP [RHEA:14877]
Step 2 of 2: glutamate-5-semialdehyde dehydrogenase (EC 1.2.1.41). Genes: proA (I215_10740, K2P1C5)
  L-glutamate 5-semialdehyde + phosphate + NADP(+) = L-glutamyl 5-phosphate + NADPH + H(+) [RHEA:19541]

Sub-pathway: L-proline from L-glutamate 5-semialdehyde
Step 1 of 1: pyrroline-5-carboxylate reductase (EC 1.5.1.2). Genes: proC (I215_10750, K2PQJ5)
  L-proline + NADP(+) = (S)-1-pyrroline-5-carboxylate + NADPH + 2 H(+) [RHEA:14109]
  L-proline + NAD(+) = (S)-1-pyrroline-5-carboxylate + NADH + 2 H(+) [RHEA:14105]

Not placed at a step:
Other members. Genes: I215_02423 (K2Q6A0)
